Organism: Acidovorax temperans. Proteins placed by automatic annotation (unreviewed entries).

Sub-pathway: N(2)-acetyl-L-ornithine from L-glutamate
Step 1 of 4: amino-acid N-acetyltransferase (EC 2.3.1.1). Genes: argA (RP29_18285, A0A0D7K7I9)
  L-glutamate + acetyl-CoA = N-acetyl-L-glutamate + CoA + H(+) [RHEA:24292]
Step 1 of 4: amino-acid N-acetyltransferase (EC 2.3.1.1); glutamate N-acetyltransferase (EC 2.3.1.35). Genes: argJ (RP29_15040, A0A0D7K5Q8)
  L-glutamate + acetyl-CoA = N-acetyl-L-glutamate + CoA + H(+) [RHEA:24292]
  N(2)-acetyl-L-ornithine + L-glutamate = N-acetyl-L-glutamate + L-ornithine [RHEA:15349]
Step 2 of 4: acetylglutamate kinase (EC 2.7.2.8). Genes: argB (RP29_03330, A0A0D7KCJ9)
  N-acetyl-L-glutamate + ATP = N-acetyl-L-glutamyl 5-phosphate + ADP [RHEA:14629]
Step 3 of 4: N-acetyl-gamma-glutamyl-phosphate reductase (EC 1.2.1.38). Genes: argC (RP29_01395, A0A0D7KD45)
  N-acetyl-L-glutamate 5-semialdehyde + phosphate + NADP(+) = N-acetyl-L-glutamyl 5-phosphate + NADPH + H(+) [RHEA:21588]
Step 4 of 4: acetylornithine transaminase (EC 2.6.1.11). Genes: argD (RP29_10495, A0A0D7KBA4)
  N(2)-acetyl-L-ornithine + 2-oxoglutarate = N-acetyl-L-glutamate 5-semialdehyde + L-glutamate [RHEA:18049]

Sub-pathway: carbamoyl phosphate from bicarbonate
Step 1 of 1: carbamoyl-phosphate synthase (glutamine-hydrolyzing) (EC 6.3.5.5). Genes: carA (RP29_06480, A0A0D7KBN6)
  hydrogencarbonate + L-glutamine + 2 ATP + H2O = carbamoyl phosphate + L-glutamate + 2 ADP + phosphate + 2 H(+) [RHEA:18633]
  L-glutamine + H2O = L-glutamate + NH4(+) [RHEA:15889]
Step 1 of 1: carbamoyl-phosphate synthase (glutamine-hydrolyzing) (EC 6.3.5.5); carbamoyl-phosphate synthase (ammonia) (EC 6.3.4.16). Genes: carB (RP29_06470, A0A0D7KAP1)
  hydrogencarbonate + L-glutamine + 2 ATP + H2O = carbamoyl phosphate + L-glutamate + 2 ADP + phosphate + 2 H(+) [RHEA:18633]
  hydrogencarbonate + NH4(+) + 2 ATP = carbamoyl phosphate + 2 ADP + phosphate + 2 H(+) [RHEA:18029]

Sub-pathway: L-arginine from L-ornithine and carbamoyl phosphate
Step 1 of 3: ornithine carbamoyltransferase (EC 2.1.3.3). Genes: RP29_10490 (A0A0D7KBJ7)
  carbamoyl phosphate + L-ornithine = L-citrulline + phosphate + H(+) [RHEA:19513]
Step 2 of 3: argininosuccinate synthase (EC 6.3.4.5). Genes: argG (RP29_15460, A0A0D7K6J1)
  L-citrulline + L-aspartate + ATP = 2-(N(omega)-L-arginino)succinate + AMP + diphosphate + H(+) [RHEA:10932]
Step 3 of 3: argininosuccinate lyase (EC 4.3.2.1). Genes: argH (RP29_12110, A0A0D7K8E1)
  2-(N(omega)-L-arginino)succinate = fumarate + L-arginine [RHEA:24020]

Pathway: L-arginine biosynthesis (amino-acid biosynthesis) in Acidovorax temperans.
